Organism: Desulfosudis oleivorans Hxd3. Proteins placed by automatic annotation (unreviewed entries).

Sub-pathway: sulfite from sulfate
Step 1 of 3: sulfate adenylyltransferase (EC 2.7.7.4); adenylyl-sulfate kinase (EC 2.7.1.25). Genes: cysC (Dole_1013, A8ZWW7)
  sulfate + ATP + H(+) = adenosine 5'-phosphosulfate + diphosphate [RHEA:18133]
  adenosine 5'-phosphosulfate + ATP = 3'-phosphoadenylyl sulfate + ADP + H(+) [RHEA:24152]
Step 2 of 3: adenylyl-sulfate kinase (EC 2.7.1.25). Genes: cysC (Dole_1363, A8ZYR2)
  adenosine 5'-phosphosulfate + ATP = 3'-phosphoadenylyl sulfate + ADP + H(+) [RHEA:24152]

Pathway: hydrogen sulfide biosynthesis (sulfur metabolism) in Desulfosudis oleivorans Hxd3.
